GPT2: predicted functional interactions
Reactome functional interaction network. Organism: Homo sapiens.

GPT2 has a predicted functional interaction (classifier score) with GOT1L1 (0.89), GPT (0.99).